A KEGG organism pathway
Organism: Benincasa hispida (wax gourd) (Eukaryotes > Plants > Eudicots > Cucumber family)
Projected from a reference pathway through KEGG orthologs, so not all of it need apply to this organism.

## Reaction sequence 1 (genes listed for only part of it)
(1) Glycine + NAD+ => ADP-5-ethyl-4-methylthiazole-2-carboxylate. NAD+ + Glycine + [Protein]-L-cysteine <=> ADP-5-ethyl-4-methylthiazole-2-carboxylate + Nicotinamide + [Protein]-dehydroalanine + 3 H2O (R10685, EC 2.4.2.60). Catalysed by cysteine-dependent adenosine diphosphate thiazole synthase: THI1 (120091480).
(2) ADP-5-ethyl-4-methylthiazole-2-carboxylate => 2-(2-Carboxy-4-methylthiazol-5-yl)ethyl phosphate. Reaction R10711. No gene is listed for this step.
(3) New starting compound: Aminoimidazole ribotide => 4-Amino-2-methyl-5-(phosphooxymethyl)pyrimidine. Aminoimidazole ribotide + S-Adenosyl-L-methionine <=> 4-Amino-2-methyl-5-(phosphooxymethyl)pyrimidine + 5'-Deoxyadenosine + L-Methionine + Formate + CO (R03472, EC 4.1.99.17). Catalysed by phosphomethylpyrimidine synthase: THIC (120082962).
(4) 4-Amino-2-methyl-5-(phosphooxymethyl)pyrimidine => 4-Amino-5-hydroxymethyl-2-methylpyrimidine diphosphate. ATP + 4-Amino-2-methyl-5-(phosphooxymethyl)pyrimidine <=> ADP + 4-Amino-5-hydroxymethyl-2-methylpyrimidine diphosphate (R04509, EC 2.7.4.7). Catalysed by hydroxymethylpyrimidine kinase / phosphomethylpyrimidine kinase / thiamine-phosphate diphosphorylase: TH1 (120069280).
(5) 4-Amino-5-hydroxymethyl-2-methylpyrimidine diphosphate + 2-(2-Carboxy-4-methylthiazol-5-yl)ethyl phosphate => Thiamin monophosphate. 4-Amino-5-hydroxymethyl-2-methylpyrimidine diphosphate + 2-(2-Carboxy-4-methylthiazol-5-yl)ethyl phosphate <=> Thiamin monophosphate + Diphosphate + CO2 (R10712, EC 2.5.1.3). Catalysed by hydroxymethylpyrimidine kinase / phosphomethylpyrimidine kinase / thiamine-phosphate diphosphorylase: TH1.
(6) Thiamin monophosphate => Thiamine. Thiamin monophosphate + H2O <=> Thiamine + Orthophosphate (R02135, EC 3.1.3.100). Catalysed by ribosome biogenesis GTPase / thiamine phosphate phosphatase: EMB1688 (120075655); thiamine phosphate phosphatase / amino-HMP aminohydrolase: 120072243.
(7) Thiamine => Thiamin diphosphate. ATP + Thiamine <=> AMP + Thiamin diphosphate (R00619, EC 2.7.6.2). Catalysed by thiamine pyrophosphokinase: TPK1 (120086756).

## Reaction sequence 2
(1) 5-(2-Hydroxyethyl)-4-methylthiazole => 4-Methyl-5-(2-phosphooxyethyl)thiazole. ATP + 5-(2-Hydroxyethyl)-4-methylthiazole <=> ADP + 4-Methyl-5-(2-phosphooxyethyl)thiazole (R04448, EC 2.7.1.50). Catalysed by hydroxyethylthiazole kinase: 120073378.
(2) New starting compound: 4-Amino-5-hydroxymethyl-2-methylpyrimidine => 4-Amino-2-methyl-5-(phosphooxymethyl)pyrimidine. ATP + 4-Amino-5-hydroxymethyl-2-methylpyrimidine <=> ADP + 4-Amino-2-methyl-5-(phosphooxymethyl)pyrimidine (R03471, EC 2.7.1.49). Catalysed by hydroxymethylpyrimidine kinase / phosphomethylpyrimidine kinase / thiamine-phosphate diphosphorylase: TH1.
(3) 4-Amino-2-methyl-5-(phosphooxymethyl)pyrimidine => 4-Amino-5-hydroxymethyl-2-methylpyrimidine diphosphate. Reaction R04509 (TH1), as in step 4 of reaction sequence 1.
(4) 4-Amino-5-hydroxymethyl-2-methylpyrimidine diphosphate + 4-Methyl-5-(2-phosphooxyethyl)thiazole => Thiamin monophosphate. 4-Amino-5-hydroxymethyl-2-methylpyrimidine diphosphate + 4-Methyl-5-(2-phosphooxyethyl)thiazole <=> Diphosphate + Thiamin monophosphate (R03223, EC 2.5.1.3). Catalysed by hydroxymethylpyrimidine kinase / phosphomethylpyrimidine kinase / thiamine-phosphate diphosphorylase: TH1.

## Further reactions
  Thiamin diphosphate => Thiamin monophosphate. Thiamin diphosphate + H2O <=> Thiamin monophosphate + Orthophosphate (R00615, EC 3.6.1.15, 3.6.1.-). Catalysed by nucleoside-triphosphatase: 120091070; ribosome biogenesis GTPase / thiamine phosphate phosphatase: EMB1688.
  Thiamin diphosphate => Thiamin triphosphate. Thiamin diphosphate + ADP <=> Thiamin triphosphate + AMP (R11319, EC 2.7.4.3). Catalysed by adenylate kinase: 120079966, 120080809, 120081810, ADK1 (120082495), 120070779, ADK (120074646), AMK2 (120075431).
  N-Formyl-4-amino-5-aminomethyl-2-methylpyrimidine => 4-Amino-5-aminomethyl-2-methylpyrimidine. N-Formyl-4-amino-5-aminomethyl-2-methylpyrimidine + H2O <=> 4-Amino-5-aminomethyl-2-methylpyrimidine + Formate (R11313, EC 3.5.1.-). Catalysed by formylaminopyrimidine deformylase / aminopyrimidine aminohydrolase: 120067794.
  4-Amino-5-aminomethyl-2-methylpyrimidine => 4-Amino-5-hydroxymethyl-2-methylpyrimidine. 4-Amino-5-aminomethyl-2-methylpyrimidine + H2O <=> 4-Amino-5-hydroxymethyl-2-methylpyrimidine + Ammonia (R09993, EC 3.5.99.-). Catalysed by formylaminopyrimidine deformylase / aminopyrimidine aminohydrolase: 120067794; thiamine phosphate phosphatase / amino-HMP aminohydrolase: 120072243.
  D-Glyceraldehyde 3-phosphate + Pyruvate => 1-Deoxy-D-xylulose 5-phosphate. Pyruvate + D-Glyceraldehyde 3-phosphate <=> 1-Deoxy-D-xylulose 5-phosphate + CO2 (R05636, EC 2.2.1.7). Catalysed by 1-deoxy-D-xylulose-5-phosphate synthase: 120067246, 120071682, DXPS3 (120075967), 120090062, 120090221.
  [Enzyme]-cysteine + L-Cysteine => [Enzyme]-S-sulfanylcysteine. [Enzyme]-cysteine + L-Cysteine <=> [Enzyme]-S-sulfanylcysteine + L-Alanine (R07460, EC 2.8.1.7). Catalysed by cysteine desulfurase: NFS1 (120073717).

The pathway described above: Thiamine metabolism - Benincasa hispida (wax gourd)
KEGG pathway bhj00730
Class: Metabolism > Metabolism of cofactors and vitamins

## Modules complete in this genome
  Thiamine biosynthesis, plants, AIR (+ NAD+) => TMP/thiamine/TPP (M00897)
  Thiamine salvage pathway, HMP/HET => TMP (M00899)
